AMP biosynthesis via salvage pathway in Pelagivirga sediminicola

Class: Purine metabolism. Proteins placed by automatic annotation (unreviewed entries).

Sub-pathway: AMP from ADP
Step 1 of 1: adenylate kinase (EC 2.7.4.3). Genes: adk (DC366_05730, A0A2T7GA02)
  AMP + ATP = 2 ADP [RHEA:12973]

Sub-pathway: AMP from adenine
Step 1 of 1: adenine phosphoribosyltransferase (EC 2.4.2.7). Genes: apt (DC366_09425, A0A2T7G7T6)
  AMP + diphosphate = 5-phospho-alpha-D-ribose 1-diphosphate + adenine [RHEA:16609]
